L-alanine degradation via transaminase pathway in Dictyocaulus viviparus

Class: Amino-acid degradation. Proteins placed by automatic annotation (unreviewed entries).

Sub-pathway: pyruvate from L-alanine
Step 1 of 1: alanine transaminase (EC 2.6.1.2). Genes: DICVIV_11975 (A0A0D8XEE6)
  L-alanine + 2-oxoglutarate = pyruvate + L-glutamate [RHEA:19453]
